# Sult1a1
Organism: Rattus norvegicus (translated from human by orthology)
Evidence: text mining, prediction, high-throughput screens or automatic expansion of pathway diagrams; not curated as such by hand
Identifier: P17988
Protein name: Sulfotransferase 1A1

Text-mined or predicted regulation:
1. Sp1 (Transcription factor Sp1) induces transcription of Sult1a1 [ExTRI, GEREDB; PMID 15383623, 9516473]
2. A6IFX9 induces transcription of Sult1a1 [ExTRI; PMID 18547391]
3. Zfp661 induces transcription of Sult1a1 [ExTRI; PMID 11454732]
4. Transcription factors without a cited paper, each regulates transcription of Sult1a1: A0A8I5ZMQ8 [ENCODE-distal, PAZAR, DoRothEA confidence D]; A6IBW0, A6JNT8, A6KID6, Batf, Bcl11a, Cebpb, Chd2, E2f6, Ebf1, Egr1, Ep300, Fos, Fosl1, Gata1, Gata2, Gtf2b, Jun, Jund, Max, Pax5, Rad21, Spi1, Taf1, Tal1, Tbp, Yy1 [ENCODE-distal]; E2f4, Foxa1, Hnf4a, Tfap2c [PAZAR, DoRothEA confidence D]; Ets1 [HOCOMOCO, PAZAR, DoRothEA confidence C]; Maff [ENCODE-proximal]